DNA replication in Maribacter algicola

Class: Genetic information processing. Proteins placed by automatic annotation (unreviewed entries).

Other members. Genes: DZC72_09820 (A0A3R8QY87)
